A KEGG organism pathway
Organism: Cicer arietinum (chickpea) (Eukaryotes > Plants > Eudicots > Pea family)
Derived from the reference map by orthology, which does not show that the pathway is active here.

## Interactions and regulation (reference wiring, genes placed by orthology)
- 101502456 [PABPC] group (101502456 [PABPC], 101505043 [PABPC], 101505767 [PABPC], 101512740 [PABPC], 101515641 [PABPC], 101513680 [PABPC]) activates 101496250 [CNOT7_8] group (101496250 [CNOT7_8], 101496386 [CNOT7_8], 101497383 [CNOT7_8], 101497860 [CNOT7_8], 101501518 [CNOT7_8], 101509087 [CNOT7_8], 101514705 [CNOT7_8], 101514715 [CNOT7_8], 105851178 [CNOT7_8], 105852275 [CNOT7_8]).

## Genes
- 101510142: uncharacterized protein [K07573]
- 101506177: exosome complex component RRP4 homolog [K03679]
- 101491819: exosome complex component rrp40-like [K03681]
- 101504662: uncharacterized protein isoform X2 [K03681]
- 101506424: uncharacterized protein [K03681]
- 101501810: uncharacterized protein [K12586]
- 101497104: exosome complex component RRP41-like isoform X1 [K12587]
- 101491925: uncharacterized protein [K12589]
- 101492547: uncharacterized protein [K12589]
- 101500832: exosome complex component RRP41 homolog isoform X1 [K11600]
- 101499023: exosome complex exonuclease RRP46 homolog isoform X1 [K12590]
- 101515009: exosome complex component RRP45A-like [K03678]
- DIS3 (101496147): exosome complex exonuclease RRP44 homolog [K12585; EC 3.1.13.-]
- 101492954: protein RRP6-like 2 isoform X1 [K12591; EC 3.1.13.-]
- 101498997: protein RRP6-like 2 [K12591; EC 3.1.13.-]
- 101505547: uncharacterized protein [K12592]
- 101514368: uncharacterized protein [K12592]
- 101491282: uncharacterized protein isoform X2 [K12593]
- 101504301: uncharacterized protein [K12593]
- 101507447: uncharacterized protein [K03514; EC 2.7.7.19]
- 101505143: DExH-box ATP-dependent RNA helicase DExH10 [K12598; EC 5.6.2.6]
- SKIV2L2 (101507765): DExH-box ATP-dependent RNA helicase DExH9 [K12598; EC 5.6.2.6]
- 101510275: DExH-box ATP-dependent RNA helicase DExH11 isoform X1 [K12599; EC 5.6.2.6]
- 101514208: tetratricopeptide repeat protein SKI3 isoform X1 [K12600]
- 101502792: WD repeat-containing protein VIP3 [K12602]
- 101492293: carbon catabolite repressor protein 4 homolog 2-like [K12603; EC 3.1.13.4]
- 101498471: carbon catabolite repressor protein 4 homolog 4-like [K12603; EC 3.1.13.4]
- 101512617: carbon catabolite repressor protein 4 homolog 2-like isoform X3 [K12603; EC 3.1.13.4]
- 101499438: uncharacterized protein isoform X1 [K12604]
- 101490632: probable NOT transcription complex subunit VIP2 isoform X1 [K12605]
- 101493019: probable NOT transcription complex subunit VIP2 isoform X1 [K12605]
- 101501985: uncharacterized protein isoform X2 [K12580]
- 101497319: uncharacterized protein isoform X2 [K10643; EC 2.3.2.27]
- 101497329: uncharacterized protein isoform X1 [K10643; EC 2.3.2.27]
- 101515008: uncharacterized protein isoform X1 [K10643; EC 2.3.2.27]
- 101496250: probable CCR4-associated factor 1 homolog 11 [K12581]
- 101496386: probable CCR4-associated factor 1 homolog 11 [K12581]
- 101497383: probable CCR4-associated factor 1 homolog 11 isoform X2 [K12581]
- 101497860: probable CCR4-associated factor 1 homolog 11 [K12581]
- 101501518: probable CCR4-associated factor 1 homolog 11 [K12581]
- 101509087: probable CCR4-associated factor 1 homolog 7 [K12581]
- 101514705: probable CCR4-associated factor 1 homolog 7 [K12581]
- 101514715: probable CCR4-associated factor 1 homolog 7 [K12581]
- 105851178: probable CCR4-associated factor 1 homolog 11 [K12581]
- 105852275: probable CCR4-associated factor 1 homolog 11 [K12581]
- 101489736: uncharacterized protein [K12606]
- 101496089: uncharacterized protein [K12606]
- 101511188: uncharacterized protein isoform X1 [K12606]
- 101496909: uncharacterized protein isoform X3 [K12607]
- 101495531: ABC transporter I family member 21 [K12608]
- 101502544: ABC transporter I family member 20 [K12608]
- 101488704: DExH-box ATP-dependent RNA helicase DExH6-like isoform X2 [K14442; EC 5.6.2.6]
- 101491411: DExH-box ATP-dependent RNA helicase DExH3 [K14442; EC 5.6.2.6]
- DHX36 (101501805): DExH-box ATP-dependent RNA helicase DExH1 isoform X1 [K14442; EC 5.6.2.6]
- 101503939: DExH-box ATP-dependent RNA helicase DExH5, mitochondrial isoform X1 [K14442; EC 5.6.2.6]
- 101507100: DExH-box ATP-dependent RNA helicase DExH3 [K14442; EC 5.6.2.6]
- 101491106: poly(A)-specific ribonuclease PARN-like isoform X2 [K01148; EC 3.1.13.4]
- 101495869: poly(A)-specific ribonuclease PARN isoform X1 [K01148; EC 3.1.13.4]
- 101502456: polyadenylate-binding protein 2-like [K13126]
- 101505043: polyadenylate-binding protein 2 [K13126]
- 101505767: polyadenylate-binding protein 3 isoform X1 [K13126]
- 101512740: polyadenylate-binding protein 2-like [K13126]
- 101515641: polyadenylate-binding protein 7 [K13126]
- 101492629: mRNA-decapping enzyme-like protein [K12611; EC 3.-.-.-]
- 101500373: mRNA-decapping enzyme-like protein [K12611; EC 3.-.-.-]
- 101506944: mRNA-decapping enzyme subunit 2 [K12613; EC 3.6.1.62]
- 101498356: DEAD-box ATP-dependent RNA helicase 8 [K12614; EC 5.6.2.7]
- 101514088: DEAD-box ATP-dependent RNA helicase 8-like [K12614; EC 5.6.2.7]
- 101499690: varicose-related protein [K12616]
- 101501624: enhancer of mRNA-decapping protein 4-like [K12616]
- 101500903: protein PAT1 homolog [K12617]
- 101501230: protein PAT1 homolog [K12617]
- 101512706: protein PAT1 homolog [K12617]
- 101510269: 5'-3' exoribonuclease 3 isoform X1 [K12619; EC 3.1.13.-]
- 101493570: sm-like protein LSM1B [K12620]
- 101501650: sm-like protein LSM1B isoform X1 [K12620]
- 101498034: sm-like protein LSM2 [K12621]
- 105851817: sm-like protein LSM2 [K12621]
- 101510224: sm-like protein LSM3A [K12622]
- 101496854: probable U6 snRNA-associated Sm-like protein LSm4 isoform X1 [K12623]
- 101511529: sm-like protein LSM4 [K12623]
- 101496347: sm-like protein LSM5 [K12624]
- 101499288: sm-like protein LSM36B [K12625]
- 101491551: sm-like protein LSM7 [K12626]
- 101498142: sm-like protein LSM8 [K12627]
- 101489467: enolase 1, chloroplastic [K01689; EC 4.2.1.11]
- 101497047: enolase [K01689; EC 4.2.1.11]
- 101499647: cytosolic enolase 3 [K01689; EC 4.2.1.11]
- 101509171: enolase [K01689; EC 4.2.1.11]
- 101490003: polyribonucleotide nucleotidyltransferase 2, mitochondrial [K00962; EC 2.7.7.8]
- 101497377: probable polyribonucleotide nucleotidyltransferase 1, chloroplastic isoform X1 [K00962; EC 2.7.7.8]
- 101490066: uncharacterized protein [K03654; EC 5.6.2.4]
- 101488978: ATP-dependent 6-phosphofructokinase 2 [K00850; EC 2.7.1.11]
- 101491465: ATP-dependent 6-phosphofructokinase 3-like [K00850; EC 2.7.1.11]
- 101492135: ATP-dependent 6-phosphofructokinase 5, chloroplastic [K00850; EC 2.7.1.11]
- 101497369: ATP-dependent 6-phosphofructokinase 6-like [K00850; EC 2.7.1.11]
- 101498436: ATP-dependent 6-phosphofructokinase 6-like [K00850; EC 2.7.1.11]
- 101502189: ATP-dependent 6-phosphofructokinase 5, chloroplastic [K00850; EC 2.7.1.11]
- 101512819: ATP-dependent 6-phosphofructokinase 4, chloroplastic isoform X1 [K00850; EC 2.7.1.11]
- 101514136: ATP-dependent 6-phosphofructokinase 6-like [K00850; EC 2.7.1.11]
- 101491898: heat shock 70 kDa protein, mitochondrial [K04043]
- 101502051: heat shock 70 kDa protein, mitochondrial [K04043]
- 101495552: ruBisCO large subunit-binding protein subunit beta, chloroplastic-like [K04077; EC 5.6.1.7]
- 101498766: chaperonin 60 subunit alpha 2, chloroplastic isoform X1 [K04077; EC 5.6.1.7]
- 101503231: ruBisCO large subunit-binding protein subunit alpha, chloroplastic [K04077; EC 5.6.1.7]
- 101506252: chaperonin 60 subunit beta 4, chloroplastic [K04077; EC 5.6.1.7]
- 101509467: chaperonin CPN60-like 2, mitochondrial [K04077; EC 5.6.1.7]
- 101510250: chaperonin CPN60-2, mitochondrial-like [K04077; EC 5.6.1.7]
- 101512130: ruBisCO large subunit-binding protein subunit beta, chloroplastic [K04077; EC 5.6.1.7]
- 140920168: chaperonin CPN60-2, mitochondrial isoform X1 [K04077; EC 5.6.1.7]
- 101513680: small ribosomal subunit protein cS22 [K13126]

This pathway is RNA degradation - Cicer arietinum (chickpea).
KEGG pathway cam03018
Class: Genetic Information Processing > Folding, sorting and degradation

The correct processing, quality control and turnover of cellular RNA molecules are critical to many aspects in the expression of genetic information. In eukaryotes, two major pathways of mRNA decay exist and both pathways are initiated by poly(A) shortening of the mRNA. In the 5' to 3' pathway, this is followed by decapping which then permits the 5' to 3' exonucleolytic degradation of transcripts. In the 3' to 5' pathway, the exosome, a large multisubunit complex, plays a key role. The exosome exists in archaeal cells, too. In bacteria, endoribonuclease E, a key enzyme involved in RNA decay and processing, organizes a protein complex called degradosome. RNase E or R interacts with the phosphate-dependent exoribonuclease polynucleotide phosphorylase, DEAD-box helicases, and additional factors in the RNA-degrading complex.

## Related pathways
- mRNA surveillance pathway
